A KEGG organism pathway
Organism: Nocardioides anomalus (Prokaryotes > Bacteria > Actinomycetota > Nocardioides)
Genes are placed on KEGG's reference pathway by orthology. The organism may not use every step.
Only part of this genome's gene assignments is listed here.

## Genes
G5V58_12175: 16S ribosomal RNA [K01977]
rplA (G5V58_00150): large subunit ribosomal protein L1 [K02863]
rplJ (G5V58_00155): large subunit ribosomal protein L10 [K02864]
rplK (G5V58_00145): large subunit ribosomal protein L11 [K02867]
rplN (G5V58_02105): large subunit ribosomal protein L14 [K02874]
rplO (G5V58_02150): large subunit ribosomal protein L15 [K02876]
rplP (G5V58_02090): large subunit ribosomal protein L16 [K02878]
rplQ (G5V58_02255): large subunit ribosomal protein L17 [K02879]
rplR (G5V58_02135): large subunit ribosomal protein L18 [K02881]
rplT (G5V58_12310): large subunit ribosomal protein L20 [K02887]
rplU (G5V58_05045): large subunit ribosomal protein L21 [K02888]
rplV (G5V58_02080): large subunit ribosomal protein L22 [K02890]
rplW (G5V58_02065): large subunit ribosomal protein L23 [K02892]
rplX (G5V58_02110): large subunit ribosomal protein L24 [K02895]
G5V58_17960: 50S ribosomal protein L25/general stress protein Ctc [K02897]
rpmA (G5V58_05050): large subunit ribosomal protein L27 [K02899]
rpmB (G5V58_05665): large subunit ribosomal protein L28 [K02902]
rplC (G5V58_02055): large subunit ribosomal protein L3 [K02906]
rpmD (G5V58_02145): large subunit ribosomal protein L30 [K02907]
rpmE (G5V58_14615): large subunit ribosomal protein L31 [K02909]
rpmF (G5V58_05695): large subunit ribosomal protein L32 [K02911]
rpmG (G5V58_00090): large subunit ribosomal protein L33 [K02913]
rpmH (G5V58_22885): large subunit ribosomal protein L34 [K02914]
rpmJ (G5V58_02230): large subunit ribosomal protein L36 [K02919]
rplD (G5V58_02060): large subunit ribosomal protein L4 [K02926]
rplE (G5V58_02115): large subunit ribosomal protein L5 [K02931]
rplI (G5V58_22680): large subunit ribosomal protein L9 [K02939]
rpsA (G5V58_07560): small subunit ribosomal protein S1 [K02945]
rpsK (G5V58_02240): small subunit ribosomal protein S11 [K02948]
rpsM (G5V58_02235): small subunit ribosomal protein S13 [K02952]
rpsO (G5V58_06380): small subunit ribosomal protein S15 [K02956]
rpsP (G5V58_05840): small subunit ribosomal protein S16 [K02959]
rpsQ (G5V58_02100): small subunit ribosomal protein S17 [K02961]
rpsR (G5V58_22685): small subunit ribosomal protein S18 [K02963]
rpsS (G5V58_02075): small subunit ribosomal protein S19 [K02965]
rpsB (G5V58_05930): small subunit ribosomal protein S2 [K02967]
rpsT (G5V58_07840): 30S ribosomal protein S20 [K02968]
rpsC (G5V58_02085): small subunit ribosomal protein S3 [K02982]
rpsD (G5V58_02245): small subunit ribosomal protein S4 [K02986]
rpsE (G5V58_02140): small subunit ribosomal protein S5 [K02988]
rpsF (G5V58_22695): small subunit ribosomal protein S6 [K02990]
rpsG (G5V58_01635): small subunit ribosomal protein S7 [K02992]
rpsH (G5V58_02125): small subunit ribosomal protein S8 [K02994]
rpsI (G5V58_02490): small subunit ribosomal protein S9 [K02996]

The pathway described above: Ribosome - Nocardioides anomalus
KEGG pathway nano03010
Class: Genetic Information Processing > Translation
